Minicystis-rosea (paromita98/RECONSTRUCTION-OF-GENOME-SCALE-METABOLIC-MODEL): 4-nitrotoluene degradation I
Organism: Minicystis rosea
5 reactions and 13 genes.

- H2O + NAD + Benzaldehyde <=> 2 H+ + NADH + Benzoate in the cytosol. Benzaldehyde:NAD+ oxidoreductase (EC 1.2.1.29), encoded by NZ_CP016211_1_15517310_15515865 or NZ_CP016211_1_2927564_2926212 or NZ_CP016211_1_3965251_3966504 or NZ_CP016211_1_6107717_6108952 or NZ_CP016211_1_6728974_6727532.
- H2O + NAD + Gentisate aldehyde <=> 2 H+ + NADH + Gentisate in the cytosol. Gentisate aldehyde:NAD+ oxidoreductase (EC 1.2.1.29), encoded by NZ_CP016211_1_15517280_15515829 or NZ_CP016211_1_2927564_2926212 or NZ_CP016211_1_6107717_6108952 or NZ_CP016211_1_6728974_6727532.
- H2O + NAD + 4-Hydroxyphenylacetaldehyde <=> 2 H+ + NADH + 4-Hydroxyphenylacetate in the cytosol. 4-Hydroxyphenylacetaldehyde:NAD+ oxidoreductase (EC 1.2.1.29), encoded by NZ_CP016211_1_15517313_15515907 or NZ_CP016211_1_2927564_2926212 or NZ_CP016211_1_6107579_6108919 or NZ_CP016211_1_6728953_6727523.
- H2O + NAD + Protocatechuatealdehyde <=> 2 H+ + NADH + Homoprotocatechuate in the cytosol. 3,4-Dihydroxyphenylacetaldehyde:NAD+ oxidoreductase (EC 1.2.1.3, 1.1.1.70), encoded by NZ_CP016211_1_13020387_13018873 or NZ_CP016211_1_15517313_15515907 or NZ_CP016211_1_2847230_2848525 or NZ_CP016211_1_6107594_6108952 or NZ_CP016211_1_6728941_6727532.
- H2O + NAD + Cuminaldehyde <=> 2 H+ + NADH + p-Cumate in the cytosol. p-cumic aldehyde:NAD+ oxidoreductase (EC 1.2.1.29), encoded by NZ_CP016211_1_15517280_15515829 or NZ_CP016211_1_2927564_2926212 or NZ_CP016211_1_6107717_6108952 or NZ_CP016211_1_6728974_6727532.

Genes: NZ_CP016211_1_15517310_15515865, NZ_CP016211_1_2927564_2926212, NZ_CP016211_1_3965251_3966504, NZ_CP016211_1_6107717_6108952, NZ_CP016211_1_6728974_6727532, NZ_CP016211_1_15517280_15515829, NZ_CP016211_1_15517313_15515907, NZ_CP016211_1_6107579_6108919, NZ_CP016211_1_6728953_6727523, NZ_CP016211_1_13020387_13018873, NZ_CP016211_1_2847230_2848525, NZ_CP016211_1_6107594_6108952, NZ_CP016211_1_6728941_6727532